# RNA processing > mRNA silencing > miRNA pathway > DCL1-HYL1 miRNA biogenesis complex > component HYL1

Organism: Setaria italica
Source: MapMan bin assignment (PLAZA 5.0)

Genes assigned to this bin (3):
- Seita.7G329000
- Seita.8G016700
- Seita.8G016900

Identifier: 16.9.2.1.2
Parent bin: RNA processing > mRNA silencing > miRNA pathway > DCL1-HYL1 miRNA biogenesis complex
